Pathway: Vancomycin resistance - Mesorhizobium amorphae
KEGG pathway mamo01502
Organism: Mesorhizobium amorphae (Prokaryotes > Bacteria > Alphaproteobacteria > Mesorhizobium)
Projected from a reference pathway through KEGG orthologs, so not all of it need apply to this organism.
Class: Human Diseases > Drug resistance: antimicrobial

Genes
- A6B35_11005: D-alanine--D-alanine ligase A [K01921; EC 6.3.2.4]
- A6B35_22965: D-alanine--D-alanine ligase [K01921; EC 6.3.2.4]
- A6B35_02285: alanine racemase [K01775; EC 5.1.1.1]
- A6B35_23000: UDP-N-acetylmuramoylalanyl-D-glutamyl-2,6-diaminopimelate--D-alanyl-D-alanine ligase [K01929; EC 6.3.2.10]
- mraY (A6B35_22995): phospho-N-acetylmuramoyl-pentapeptide-transferase [K01000; EC 2.7.8.13]
- A6B35_22980: UDP-N-acetylglucosamine--N-acetylmuramyl-(pentapeptide) pyrophosphoryl-undecaprenol N-acetylglucosamine transferase [K02563; EC 2.4.1.227]
